EMBL GEMs Granulicella rosea DSM 18704: Methylglyoxal Metabolism
Organism: Granulicella rosea DSM 18704
6 reactions and 5 genes.
The model file names no subsystems; reactions are grouped by the subsystem or pathway that their identifiers have in BiGG, VMH, KEGG or MetaCyc, so a group may be only a fragment of its pathway.

- H+ + D-Lactaldehyde + NADH <-> (R)-Propane-1,2-diol + NAD+ in the cytosol. Lacaldehyde reductase (R-propane-1,2-diol forming) (EC 1.1.1.77), no gene assigned.
- Dihydroxyacetone phosphate -> Methylglyoxal + Phosphate in the cytosol. Methylglyoxal synthase (EC 4.2.3.3), encoded by WP_089406535.1 (can also be spontaneous).
- H+ + Methylglyoxal + NADPH -> Acetol + NADP+ in the cytosol. Aldose reductase (methylglyoxal) (EC 1.1.1.-), encoded by WP_089406770.1.
- H+ + Methylglyoxal + NADPH -> L-Lactaldehyde + NADP+ in the cytosol. L-Lactaldehyde:NADP+ 1-oxidoreductase (EC 1.2.1.49), encoded by WP_089408877.1.
- Reduced glutathione + Methylglyoxal -> (R)-S-Lactoylglutathione in the cytosol. Lactoylglutathione lyase (EC 4.4.1.5), encoded by WP_089410055.1.
- H2O + (R)-S-Lactoylglutathione -> Reduced glutathione + H+ + D-Lactate in the cytosol. Hydroxyacylglutathione hydrolase (EC 3.1.2.6), encoded by WP_089407799.1.